KBase model GCF_000328685.1: Valine, leucine and isoleucine biosynthesis
Organism: Natronococcus occultus SP4
9 reactions and 9 genes.
The model file names no subsystems; reactions are grouped by the subsystem or pathway that their identifiers have in BiGG, VMH, KEGG or MetaCyc, so a group may be only a fragment of its pathway.

- H2O + Acetyl-CoA + 3-Methyl-2-oxobutanoate → CoA + H+ + 2-Isopropylmalate in the cytosol. acetyl-CoA:3-methyl-2-oxobutanoate C-acetyltransferase (thioester-hydrolysing, carboxymethyl-forming) (EC 2.3.3.13, 4.1.3.12), encoded by NATOC_RS06740 and NATOC_RS13090. KEGG R01213.
- 2-Isopropylmalate ⇌ H2O + 2-Isopropylmaleate in the cytosol. 2-Isopropylmalate hydro-lyase (EC 4.2.1.33), encoded by leuD or leuC or (leuC and leuD). KEGG R03968.
- 3-Isopropylmalate ⇌ H2O + 2-Isopropylmaleate in the cytosol. 3-Isopropylmalate hydro-lyase (EC 4.2.1.33), encoded by leuD or leuC or (leuC and leuD). KEGG R04001.
- 2-Aceto-2-hydroxybutanoate ⇌ (R)-3-Hydroxy-3-methyl-2-oxopentanoate in the cytosol. (S)-2-Aceto-2-hydroxybutanoate:NADP+ oxidoreductase (isomerizing) (EC 1.1.1.86, 5.4.99.3), encoded by ilvC. KEGG R05069.
- NADP + 2,3-Dihydroxy-3-methylvalerate ⇌ NADPH + H+ + (R)-3-Hydroxy-3-methyl-2-oxopentanoate in the cytosol. (R)-2,3-Dihydroxy-3-methylpentanoate:NADP+ oxidoreductase (isomerizing) (EC 1.1.1.86), encoded by ilvC. KEGG R05068.
- NAD + 3-Isopropylmalate ⇌ NADH + H+ + 2-isopropyl-3-oxosuccinate in the cytosol. 3-Isopropylmalate:NAD+ oxidoreductase (EC 1.1.1.85), encoded by NATOC_RS20600 and NATOC_RS13050. KEGG R04426.
- H2O + NAD + L-Isoleucine ⇌ NADH + NH3 + H+ + 3MOP in the cytosol. L-Isoleucine:NAD+ oxidoreductase(deaminating) (EC 1.4.1.9), encoded by NATOC_RS07440. KEGG R02196.
- 2,3-Dihydroxy-3-methylvalerate → H2O + 3MOP in the cytosol. (R)-2,3-Dihydroxy-3-methylpentanoate hydro-lyase (EC 4.2.1.9), encoded by ilvD. KEGG R05070.
- NADP + 2,3-Dihydroxy-isovalerate ⇌ NADPH + H+ + 2-Oxo-3-hydroxyisovalerate in the cytosol. (R)-2,3-Dihydroxy-3-methylbutanoate:NADP+ oxidoreductase (isomerizing) (EC 1.1.1.86), encoded by ilvC. KEGG R04440.

Genes: NATOC_RS06740, NATOC_RS13090, ilvC, leuD, leuC, NATOC_RS20600, NATOC_RS13050, NATOC_RS07440, ilvD